Organism: Trochodendron aralioides
Source: MapMan bin assignment (PLAZA 5.0)

Genes assigned to this bin (3):
- TAR628G1399
- TAR381G1336
- TAR625G0996

MapMan bin: External stimuli response > gravity > sensing and signalling > transcription factor (SHR)
Identifier: 26.3.1.4
Parent bin: External stimuli response > gravity > sensing and signalling
